A KEGG organism pathway
Organism: Ligilactobacillus salivarius CECT 5713 (Prokaryotes > Bacteria > Bacilli > Ligilactobacillus)
Derived from the reference map by orthology, which does not show that the pathway is active here.

## Genes
* mfd (HN6_01144): Transcription-repair coupling factor [K03723; EC 5.6.2.4]
* uvrA (HN6_00975): Excinuclease ABC subunit [K03701]
* uvrB (HN6_00977): UvrABC system protein [K03702]
* HN6_00907: UvrABC system protein [K03703]

This pathway is Nucleotide excision repair - Ligilactobacillus salivarius CECT 5713.
KEGG pathway lsi03420
Class: Genetic Information Processing > Replication and repair
